Tetrahydrofolate biosynthesis in Pasteurella felis

Class: Cofactor biosynthesis. Proteins placed by automatic annotation (unreviewed entries).

Sub-pathway: 2-amino-4-hydroxy-6-hydroxymethyl-7,8-dihydropteridine diphosphate from 7,8-dihydroneopterin triphosphate
Step 3 of 4: dihydroneopterin aldolase (EC 4.1.2.25); 7,8-dihydroneopterin epimerase (EC 5.1.99.8). Genes: B0188_06090 (A0A1T0B0U2)
  7,8-dihydroneopterin = 6-hydroxymethyl-7,8-dihydropterin + glycolaldehyde [RHEA:10540]
  7,8-dihydroneopterin = 7,8-dihydromonapterin [RHEA:45328]

Sub-pathway: 7,8-dihydrofolate from 2-amino-4-hydroxy-6-hydroxymethyl-7,8-dihydropteridine diphosphate and 4-aminobenzoate
Step 1 of 2: dihydropteroate synthase (EC 2.5.1.15). Genes: B0188_10560 (A0A1T0AUD8)
  (7,8-dihydropterin-6-yl)methyl diphosphate + 4-aminobenzoate = 7,8-dihydropteroate + diphosphate [RHEA:19949]
Step 2 of 2: tetrahydrofolate synthase (EC 6.3.2.17); dihydrofolate synthase (EC 6.3.2.12). Genes: B0188_07770 (A0A1T0AXK6)
  (6S)-5,6,7,8-tetrahydrofolyl-(gamma-L-Glu)(n) + L-glutamate + ATP = (6S)-5,6,7,8-tetrahydrofolyl-(gamma-L-Glu)(n+1) + ADP + phosphate + H(+) [RHEA:10580]
  7,8-dihydropteroate + L-glutamate + ATP = 7,8-dihydrofolate + ADP + phosphate + H(+) [RHEA:23584]
  10-formyltetrahydrofolyl-(gamma-L-Glu)(n) + L-glutamate + ATP = 10-formyltetrahydrofolyl-(gamma-L-Glu)(n+1) + ADP + phosphate + H(+) [RHEA:51904]
  (6R)-5,10-methylenetetrahydrofolyl-(gamma-L-Glu)(n) + L-glutamate + ATP = (6R)-5,10-methylenetetrahydrofolyl-(gamma-L-Glu)(n+1) + ADP + phosphate + H(+) [RHEA:51912]

Sub-pathway: 5,6,7,8-tetrahydrofolate from 7,8-dihydrofolate
Step 1 of 1: dihydrofolate reductase (EC 1.5.1.3). Genes: B0188_02335 (A0A1T0B9G5)
  (6S)-5,6,7,8-tetrahydrofolate + NADP(+) = 7,8-dihydrofolate + NADPH + H(+) [RHEA:15009]

Not placed at a step:
Other members. Genes: B0188_03285 (A0A1T0B7D4)
